Aminobenzoate degradation - Secundilactobacillus malefermentans
KEGG pathway lmae00627
Organism: Secundilactobacillus malefermentans (Prokaryotes > Bacteria > Bacilli > Secundilactobacillus)
The steps and any description are KEGG's general ones. This genome's genes are matched to them by orthology.
Only part of this genome's gene assignments is listed here.
Class: Metabolism > Xenobiotics biodegradation and metabolism

## Reactions
* Benzoyl phosphate => Benzoate. Benzoyl phosphate + H2O <=> Benzoate + Orthophosphate (R01421, EC 3.6.1.7). Catalysed by acylphosphatase: FGL90_00115.
* Benzamide => Benzoate. Benzamide + H2O <=> Benzoate + Ammonia (R05590, EC 3.5.1.4). Catalysed by amidase: FGL90_00940.
* Gallate => 1,2,3-Trihydroxybenzene. Gallate <=> 1,2,3-Trihydroxybenzene + CO2 (R03247, EC 4.1.1.59). Catalysed by gallate decarboxylase subunit C: FGL90_01540.
